Organism: Mycobacterium simulans. Proteins placed by automatic annotation (unreviewed entries).

Sub-pathway: phenylpyruvate from prephenate
Step 1 of 1: prephenate dehydratase (EC 4.2.1.51). Genes: pheA (MSIMFB_05496, A0A7Z7ISM7)
  prephenate + H(+) = 3-phenylpyruvate + CO2 + H2O [RHEA:21648]

Pathway: L-phenylalanine biosynthesis (amino-acid biosynthesis) in Mycobacterium simulans.
